Organism: Desulfofustis glycolicus DSM 9705. Proteins placed by automatic annotation (unreviewed entries).

Member: UDP-glucose 4-epimerase (EC 5.1.3.2). Genes: SAMN02745124_00284 (A0A1M5SD31), SAMN02745124_03698 (A0A1M5Y6R3)
  UDP-alpha-D-glucose = UDP-alpha-D-galactose [RHEA:22168]
Other members. Genes: SAMN02745124_02860 (A0A1M5X8N2)

Pathway: galactose metabolism (carbohydrate metabolism) in Desulfofustis glycolicus DSM 9705.
